A KEGG organism pathway
Organism: Streptomyces roseicoloratus (Prokaryotes > Bacteria > Actinomycetota > Streptomyces)
Projected from a reference pathway through KEGG orthologs, so not all of it need apply to this organism.

Reactions:
  1-Acyl-sn-glycerol 3-phosphate => Phosphatidate. Phosphatidate + CoA <=> 1-Acyl-sn-glycerol 3-phosphate + Acyl-CoA (R02241, EC 2.3.1.51). Catalysed by 1-acyl-sn-glycerol-3-phosphate acyltransferase: RGF97_25365, RGF97_28215.
  Glycerone => Glycerone phosphate. Phosphoenolpyruvate + Glycerone <=> Pyruvate + Glycerone phosphate (R01012, EC 2.7.1.121). Catalysed by phosphoenolpyruvate---glycerone phosphotransferase subunit DhaK: dhaK (RGF97_31320); phosphoenolpyruvate---glycerone phosphotransferase subunit DhaL: dhaL (RGF97_31315); phosphoenolpyruvate---glycerone phosphotransferase subunit DhaM: RGF97_31310.
  D-Glyceraldehyde <=> D-Glycerate. D-Glyceraldehyde + NAD+ + H2O <=> D-Glycerate + NADH + H+ (R01752, EC 1.2.1.3). Catalysed by aldehyde dehydrogenase (NAD+): RGF97_11675, RGF97_18305, RGF97_24125, RGF97_27490.
  D-Glycerate => 2-Phospho-D-glycerate. D-Glycerate + ATP <=> 2-Phospho-D-glycerate + ADP (R08572, EC 2.7.1.165). Catalysed by glycerate 2-kinase: RGF97_04350.
  Glycerol <=> D-Glyceraldehyde. Glycerol + NADP+ <=> D-Glyceraldehyde + NADPH + H+ (R01041, EC 1.1.1.2). Catalysed by alcohol dehydrogenase (NADP+): RGF97_11515.

Name of this pathway: Glycerolipid metabolism - Streptomyces roseicoloratus
KEGG pathway sroc00561
Class: Metabolism > Lipid metabolism
